TCA cycle in Cryobacterium arcticum PAMC 27867
Subsystem of EMBL GEMs Cryobacterium arcticum PAMC 27867, a genome-scale metabolic model of Cryobacterium arcticum PAMC 27867. It holds 3 reactions and 6 genes.
The model file names no subsystems; reactions are grouped by the subsystem or pathway that their identifiers have in BiGG, VMH, KEGG or MetaCyc, so a group may be only a fragment of its pathway.

reaction | equation | compartment | EC | gene rule | PMID
PC: Pyruvate carboxylase | ATP + Bicarbonate + Pyruvate → ADP + H+ + Oxaloacetate + Phosphate | cytosol | 6.4.1.1 | WP_066595051.1 or WP_066595781.1 | -
PDHcr: Pyruvate dehydrogenase (dihydrolipoamide dehydrogenase) reversible | Nicotinamide adenine dinucleotide + Dihydrolipoamide → H+ + Nicotinamide adenine dinucleotide - reduced + Lipoamide | cytosol | 1.8.1.4 | WP_066595295.1 or WP_066597827.1 or (WP_066593014.1 and WP_066593388.1) | -
AKGDa: Oxoglutarate dehydrogenase (lipoamide) | 2-Oxoglutarate + H+ + Lipoamide ⇌ CO2 + S Succinyldihydrolipoamide | cytosol | 1.2.4.2 | - | -